FoF1-type ATP synthase in Mycetohabitans rhizoxinica HKI 454

Genome GCF_000198775.1 (Betaproteobacteria); 8 of 12 orthologous groups present.

- AtpD, FoF1-type ATP synthase, beta subunit (COG0055; EC 7.1.2.2): RBRH_RS00545 (WP_013433911.1, 463 aa)
- AtpG, FoF1-type ATP synthase, gamma subunit (COG0224; EC 7.1.2.2): RBRH_RS00540 (WP_013433910.1, 294 aa)
- AtpH, FoF1-type ATP synthase, delta subunit (COG0712; EC 7.1.2.2): RBRH_RS00530 (WP_013433908.1, 182 aa)
- AtpC, FoF1-type ATP synthase, epsilon subunit (COG0355; EC 7.1.2.2): RBRH_RS00550 (WP_041752940.1, 141 aa)
- AtpB, FoF1-type ATP synthase, membrane subunit a (COG0356; EC 7.1.2.2): RBRH_RS00515 (WP_013433905.1, 282 aa)
- AtpF, FoF1-type ATP synthase, membrane subunit b or b' (COG0711; EC 7.1.2.2): RBRH_RS00525 (WP_013433907.1, 156 aa)
- AtpE, FoF1-type ATP synthase, membrane subunit c/Archaeal/vacuolar-type H+-ATPase, subunit K (COG0636; EC 7.1.2.2): RBRH_RS00520 (WP_041752938.1, 89 aa)
- AtpI, FoF1-type ATP synthase accessory protein AtpI (COG3312; EC 7.1.2.2): RBRH_RS00510 (WP_041752937.1, 179 aa)
Not found in this genome: AtpA (COG0056), AtpZ (COG5336), Atp1 (COG5756), AtpR (COG5757)
